Cholesterol biosynthesis II (via 24,25-dihydrolanosterol)

Organism: Marchantia polymorpha
Source: Plant Reactome R-MPO-1119286; GO: obsolete cholesterol biosynthetic process via 24,25-dihydrolanosterol (GO:0033488)

Inferred computationally, by protein orthology, from the curated rice pathway; names of forms and residue numbers follow that pathway's proteins.

Part of: Fatty acid and lipid metabolism

Steps, following the curated links (steps without a link are placed after those that make their inputs):

(1) 4,4-dimethyl-5alpha-cholesta-8-en-3-beta-ol+O2+NAD(P)H->4alpha-hydroxymethyl-4beta-methyl-5alpha-cholesta-8-en-3beta-ol+H2O+NAD(P)+
4,4-dimethyl-5alpha-cholesta-8-en-3-beta-ol + O2 + NAD(P)H => 4alpha-hydroxymethyl-4beta-methyl-5alpha-cholesta-8-en-3beta-ol + H2O + NAD(P)+
Location: cytosol
Catalyst: Mp4g00340, C-4 methylsterol oxidase activity (EC 1.14.18.9)
Where:
  NAD(P)H = any of NADH, NADPH
  NAD(P)+ = any of NAD+, NADP+
Next: step 2

(2) 4alpha-hydroxymethyl-4beta-methyl-5alpha-cholesta-8-en-3beta-ol+O2+NAD(P)H->4alpha-formyl-4beta-methyl-5alpha-cholesta-8-en-3beta-ol+H2O+NAD(P)+
4alpha-hydroxymethyl-4beta-methyl-5alpha-cholesta-8-en-3beta-ol + O2 + NAD(P)H => 4alpha-formyl-4beta-methyl-5alpha-cholesta-8-en-3beta-ol + H2O + NAD(P)+
Location: cytosol
Catalyst: Mp4g00340, C-4 methylsterol oxidase activity (EC 1.14.18.9)
Next: step 3

(3) 4alpha-formyl-4beta-methyl-5alpha-cholesta-8-en-3beta-ol+O2+NAD(P)H->4alpha-carboxy-4beta-methyl-5alpha-cholesta-8-en-3beta-ol+H2O+NAD(P)+
4alpha-formyl-4beta-methyl-5alpha-cholesta-8-en-3beta-ol + O2 + NAD(P)H => 4alpha-carboxy-4beta-methyl-5alpha-cholesta-8-en-3beta-ol + H2O + NAD(P)+
Location: cytosol
Catalyst: Mp4g00340, C-4 methylsterol oxidase activity (EC 1.14.18.9)

(4) 4alpha-methyl-cholesta-8-enol+O2+NAD(P)H->4alpha-hydroxymethyl-5alpha-cholesta-8-en-3beta-ol+H2O+NAD(P)+
4alpha-methyl-cholesta-8-enol + O2 + NAD(P)H => 4alpha-hydroxymethyl-5alpha-cholesta-8-en-3beta-ol + H2O + NAD(P)+
Location: cytosol
Catalyst: Mp4g00340, C-4 methylsterol oxidase activity (EC 1.14.18.9)
Next: step 5

(5) 4alpha-hydroxymethyl-5alpha-cholesta-8-en-3beta-ol+O2+NAD(P)H->4alpha-formyl-5alpha-cholesta-8-en-3beta-ol+H2O+NAD(P)+
4alpha-hydroxymethyl-5alpha-cholesta-8-en-3beta-ol + O2 + NAD(P)H => 4alpha-formyl-5alpha-cholesta-8-en-3beta-ol + H2O + NAD(P)+
Location: cytosol
Catalyst: Mp4g00340, C-4 methylsterol oxidase activity (EC 1.14.18.9)
Next: step 6

(6) 4alpha-formyl-5alpha-cholesta-8-en-3beta-ol+O2+NAD(P)H->4alpha-carboxy-5alpha-cholesta-8-en-3beta-ol+H2O+NAD(P)+
4alpha-formyl-5alpha-cholesta-8-en-3beta-ol + O2 + NAD(P)H => 4alpha-carboxy-5alpha-cholesta-8-en-3beta-ol + H2O + NAD(P)+
Location: cytosol
Catalyst: Mp4g00340, C-4 methylsterol oxidase activity (EC 1.14.18.9)

(7) Farnesyl-diphosphate farnesyltransferase
FAPP => PPi + PSQPP
Location: cytosol
Catalyst: Mp4g01910, obsolete farnesyl-diphosphate farnesyltransferase activity (EC 2.5.1.21)
Where:
  FAPP = 2-trans,6-trans-farnesyl diphosphate(3-)
  PSQPP = presqualene diphosphate
Next: step 8

(8) presqualene diphosphate+NAD(P)H->squalene+NAD(P)++diphosphate
PSQPP + NAD(P)H => SQNE + NAD(P)+ + PPi
Location: cytosol
Catalyst: Mp4g01910, obsolete farnesyl-diphosphate farnesyltransferase activity (EC 2.5.1.21)
Where:
  SQNE = squalene

(9) zymostenol->lathosterol
ZSOL => lathosterol
Location: cytosol
Catalyst: Homologues of 3-beta-hydroxysteroid-Delta-isomerase (LOC_OS01G01369.1), cholestenol delta-isomerase activity (EC 5.3.3.5)
Where:
  ZSOL = zymosterol
  lathosterol = 5alpha-cholest-7-en-3beta-ol
  Homologues of 3-beta-hydroxysteroid-Delta-isomerase (LOC_OS01G01369.1) = any of Mp2g22650, Mp2g13410

Members (4): Mp2g13410, Mp2g22650, Mp4g00340, Mp4g01910